AGORA2 Eubacterium biforme DSM 3989: Thiamine metabolism
Organism: Eubacterium biforme DSM 3989
10 reactions and 15 genes.

1. 4-amino-5-hydroxymethyl-2-methylpyrimidine synthetase
   5-amino-1-(5-phospho-D-ribosyl)imidazole + H2O → 4-Amino-5-hydroxymethyl-2-methylpyrimidine + glycolaldehyde + 0.5 O2 + phosphate  (cytosol)
   Genes: 518637.5.peg.465

2. hydroxymethylpyrimidine kinase (ATP), EC 2.7.1.49
   4-Amino-5-hydroxymethyl-2-methylpyrimidine + ATP → 4-Amino-2-methyl-5-phosphomethylpyrimidine + ADP + H+  (cytosol)
   Genes: (518637.5.peg.1496 and 518637.5.peg.1497) or 518637.5.peg.1564

3. phosphomethylpyrimidine kinase, EC 2.7.4.7
   4-Amino-2-methyl-5-phosphomethylpyrimidine + ATP → 2-Methyl-4-amino-5-hydroxymethylpyrimidine diphosphate + ADP  (cytosol)
   Genes: 518637.5.1496_18.peg or 518637.5.1497_18.peg or 518637.5.1564_18.peg

4. thiamine-phosphate diphosphorylase, EC 2.5.1.3
   2-Methyl-4-amino-5-hydroxymethylpyrimidine diphosphate + 4-Methyl-5-(2-phosphoethyl)-thiazole + H+ → Diphosphate + Thiamin monophosphate  (cytosol)
   Genes: 518637.5.peg.1059

5. Thiamine-phosphate diphosphorylase
   2-Methyl-4-amino-5-hydroxymethylpyrimidine diphosphate + 4-Methyl-5-[2-(phosphonooxy)ethyl]-1,3-thiazole-2-carboxylate + 2 H+ ⇌ CO2 + Diphosphate + Thiamin monophosphate  (cytosol)
   Genes: 518637.5.1059_5.peg

6. 4-amino-2-methyl-5-phosphomethylpyrimidine synthetase
   5-amino-1-(5-phospho-D-ribosyl)imidazole + S-Adenosyl-L-methionine → 4-Amino-2-methyl-5-phosphomethylpyrimidine + carbon monoxide + 5-Deoxyadenosine + Formate + 2 H+ + L-methionine  (cytosol)
   Genes: 518637.5.465_16.peg

7. hydroxyethylthiazole kinase, EC 2.7.1.50
   4-Methyl-5-(2-hydroxyethyl)-thiazole + ATP → 4-Methyl-5-(2-phosphoethyl)-thiazole + ADP + H+  (cytosol)
   Genes: 518637.5.peg.1060

8. tRNA uracil 4-sulfurtransferase
   Adenylyl-[ThiS protein] + S-sulfanylcysteine-[IscS protein] + NADPH ⇌ AMP + HS-[IscS protein] + NADP+ + Thiocarboxy-[ThiS protein]  (cytosol)
   Genes: 518637.5.335_21.peg

9. thiazole phosphate synthesis
   ATP + L-cysteine + 1-deoxy-D-xylulose 5-phosphate + L-tyrosine → 4-Hydroxy-benzyl alcohol + 4-Methyl-5-(2-phosphoethyl)-thiazole + L-alanine + AMP + CO2 + H2O + H+ + Diphosphate  (cytosol)
   Genes: 518637.5.peg.1511 or 518637.5.peg.336

10. Thiamin Pyrophosphokinase (Ec 2.7.6.2)
   ATP + Thiamin → AMP + H+ + Thiamine diphosphate  (cytosol)
   Genes: 518637.5.peg.1084